# mmp2
Organism: Danio rerio

Receptors in cell-cell communication lists:
fgfr1a (Fibroblast growth factor receptor 1-A): listed by ConnectomeDB2025; inferred from the human pair; PMID 8692946
pecam1b: listed by ConnectomeDB2025; inferred from the human pair; PMID 30793207